A KEGG organism pathway
Organism: Gimesia panareensis (Prokaryotes > Bacteria > Planctomycetota > Gimesia)
Genes are placed on KEGG's reference pathway by orthology. The organism may not use every step.

Reaction sequence 1 (genes listed for only part of it)
Step 1: Chorismate => 3-[(1-Carboxyvinyl)oxy]benzoate. Chorismate <=> 3-[(1-Carboxyvinyl)oxy]benzoate + H2O (R10666, EC 4.2.1.151). Catalysed by chorismate dehydratase: mqnA (Pan110_05290).
Step 2: 3-[(1-Carboxyvinyl)oxy]benzoate => 6-Amino-6-deoxyfutalosine. S-Adenosyl-L-methionine + 3-[(1-Carboxyvinyl)oxy]benzoate + H2O <=> 6-Amino-6-deoxyfutalosine + L-Methionine + HCO3- (R10667, EC 2.5.1.120). Catalysed by aminodeoxyfutalosine synthase: mqnE_2 (Pan110_52720).
Step 3: 6-Amino-6-deoxyfutalosine => Futalosine. 6-Amino-6-deoxyfutalosine + H2O <=> Futalosine + Ammonia (R10695, EC 3.5.4.40). Catalysed by aminodeoxyfutalosine deaminase: Pan110_05330.
Step 4: Futalosine => Dehypoxanthine futalosine. Reaction R08587. No gene is listed for this step.
Step 5: Dehypoxanthine futalosine => Cyclic dehypoxanthine futalosine. Dehypoxanthine futalosine + S-Adenosyl-L-methionine <=> Cyclic dehypoxanthine futalosine + 5'-Deoxyadenosine + L-Methionine (R08588, EC 1.21.98.1). Catalysed by cyclic dehypoxanthinyl futalosine synthase: mqnE_1 (Pan110_05300).
Step 6: Cyclic dehypoxanthine futalosine => 1,4-Dihydroxy-6-naphthoate. Cyclic dehypoxanthine futalosine <=> 1,4-Dihydroxy-6-naphthoate + Glycerone (R08589, EC 4.1.99.29). Catalysed by 5,8-dihydroxy-2-naphthoate synthase: mqnD (Pan110_56450).

Further reactions
(1R,6R)-6-Hydroxy-2-succinylcyclohexa-2,4-diene-1-carboxylate => 2-Succinylbenzoate. 2-Succinylbenzoate + H2O <=> (1R,6R)-6-Hydroxy-2-succinylcyclohexa-2,4-diene-1-carboxylate (R04031, EC 4.2.1.113). Catalysed by o-succinylbenzoate synthase: menC (Pan110_22480).
4-Hydroxybenzoate + all-trans-Polyprenyl diphosphate => 4-Hydroxy-3-polyprenylbenzoate. all-trans-Polyprenyl diphosphate + 4-Hydroxybenzoate <=> 4-Hydroxy-3-polyprenylbenzoate + Diphosphate (R05000, EC 2.5.1.39). Catalysed by 4-hydroxybenzoate polyprenyltransferase: Pan110_52730.
2-Methoxy-6-all-trans-polyprenyl-1,4-benzoquinol => 5-Methoxy-2-methyl-3-(all-trans-polyprenyl)benzene-1,4-diol. S-Adenosyl-L-methionine + 2-Methoxy-6-all-trans-polyprenyl-1,4-benzoquinol <=> S-Adenosyl-L-homocysteine + 5-Methoxy-2-methyl-3-(all-trans-polyprenyl)benzene-1,4-diol (R09737, EC 2.1.1.201). Catalysed by demethylmenaquinone methyltransferase / 2-methoxy-6-polyprenyl-1,4-benzoquinol methylase: ubiE_1 (Pan110_10250).
Demethylmenaquinol => Menaquinol. Demethylmenaquinol + S-Adenosyl-L-methionine <=> Menaquinol + S-Adenosyl-L-homocysteine (R09736, EC 2.1.1.163). Catalysed by demethylmenaquinone methyltransferase / 2-methoxy-6-polyprenyl-1,4-benzoquinol methylase: ubiE_1.
4-Hydroxy-3-polyprenylbenzoate => 2-Polyprenylphenol. 2-Polyprenylphenol + CO2 <=> 4-Hydroxy-3-polyprenylbenzoate (R04985, EC 4.1.1.98). Catalysed by 4-hydroxy-3-polyprenylbenzoate decarboxylase: Pan110_09880, ubiD (Pan110_10240); flavin prenyltransferase: Pan110_10260.
2-Polyprenyl-6-methoxy-1,4-benzoquinone + S-Adenosyl-L-methionine <=> 2-Polyprenyl-3-methyl-6-methoxy-1,4-benzoquinone + S-Adenosyl-L-homocysteine (R08774). Catalysed by demethylmenaquinone methyltransferase / 2-methoxy-6-polyprenyl-1,4-benzoquinol methylase: ubiE_1.

Name of this pathway: Ubiquinone and other terpenoid-quinone biosynthesis - Gimesia panareensis
KEGG pathway gpn00130
Class: Metabolism > Metabolism of cofactors and vitamins

Ubiquinone (UQ), also called coenzyme Q, and plastoquinone (PQ) are electron carriers in oxidative phosphorylation and photosynthesis, respectively. The quinoid nucleus of ubiquinone is derived from the shikimate pathway; 4-hydroxybenzoate is directly formed from chorismate in bacteria, while it can be formed from either chorismate or tyrosine in yeast. The following biosynthesis of terpenoid moiety involves reactions of prenylation, decarboxylation, and three hydroxylations alternating with three methylations. The order of these reactions are somewhat different between bacteria and yeast. Phylloquinone (vitamin K1), menaquinone (vitamin K2), and tocopherol (vitamin E) are fat-soluble vitamins. Phylloquinone is a compound present in all photosynthetic plants serving as a cofactor for photosystem I-mediated electron transport. Menaquinone is an obligatory component of the electron-transfer pathway in bacteria.
